IMP biosynthesis via de novo pathway in Cohnella nanjingensis

Class: Purine metabolism. Proteins placed by automatic annotation (unreviewed entries).

Sub-pathway: IMP from 5-formamido-1-(5-phospho-D-ribosyl)imidazole-4-carboxamide
Step 1 of 1: IMP cyclohydrolase (EC 3.5.4.10); phosphoribosylaminoimidazolecarboxamide formyltransferase (EC 2.1.2.3). Genes: purH (H7C19_05640, A0A7X0VDY2)
  IMP + H2O = 5-formamido-1-(5-phospho-D-ribosyl)imidazole-4-carboxamide [RHEA:18445]
  (6R)-10-formyltetrahydrofolate + 5-amino-1-(5-phospho-beta-D-ribosyl)imidazole-4-carboxamide = 5-formamido-1-(5-phospho-D-ribosyl)imidazole-4-carboxamide + (6S)-5,6,7,8-tetrahydrofolate [RHEA:22192]

Sub-pathway: N(1)-(5-phospho-D-ribosyl)glycinamide from 5-phospho-alpha-D-ribose 1-diphosphate
Step 1 of 2: amidophosphoribosyltransferase (EC 2.4.2.14). Genes: purF (H7C19_05655, A0A7X0RMB6)
  5-phospho-beta-D-ribosylamine + L-glutamate + diphosphate = 5-phospho-alpha-D-ribose 1-diphosphate + L-glutamine + H2O [RHEA:14905]
Step 2 of 2: phosphoribosylamine--glycine ligase (EC 6.3.4.13). Genes: purD (H7C19_05635, A0A7X0VDP6)
  5-phospho-beta-D-ribosylamine + glycine + ATP = N(1)-(5-phospho-beta-D-ribosyl)glycinamide + ADP + phosphate + H(+) [RHEA:17453]

Sub-pathway: N(2)-formyl-N(1)-(5-phospho-D-ribosyl)glycinamide from N(1)-(5-phospho-D-ribosyl)glycinamide (10-formyl THF route)
Step 1 of 1: phosphoribosylglycinamide formyltransferase 1 (EC 2.1.2.2). Genes: purN (H7C19_05645, A0A7X0RMB0)
  N(1)-(5-phospho-beta-D-ribosyl)glycinamide + (6R)-10-formyltetrahydrofolate = N(2)-formyl-N(1)-(5-phospho-beta-D-ribosyl)glycinamide + (6S)-5,6,7,8-tetrahydrofolate + H(+) [RHEA:15053]

Sub-pathway: N(2)-formyl-N(1)-(5-phospho-D-ribosyl)glycinamide from N(1)-(5-phospho-D-ribosyl)glycinamide (formate route)
Step 1 of 1: phosphoribosylglycinamide formyltransferase 2 (EC 6.3.1.21). Genes: purT (H7C19_04170, A0A7X0VDE6)
  N(1)-(5-phospho-beta-D-ribosyl)glycinamide + formate + ATP = N(2)-formyl-N(1)-(5-phospho-beta-D-ribosyl)glycinamide + ADP + phosphate + H(+) [RHEA:24829]

Sub-pathway: 5-amino-1-(5-phospho-D-ribosyl)imidazole from N(2)-formyl-N(1)-(5-phospho-D-ribosyl)glycinamide
Step 1 of 2: phosphoribosylformylglycinamidine synthase (EC 6.3.5.3). Genes: purS (H7C19_05670, A0A7X0RMF9), purL (H7C19_05660, A0A7X0RPR7)
  N(2)-formyl-N(1)-(5-phospho-beta-D-ribosyl)glycinamide + L-glutamine + ATP + H2O = 2-formamido-N(1)-(5-O-phospho-beta-D-ribosyl)acetamidine + L-glutamate + ADP + phosphate + H(+) [RHEA:17129]
Step 1 of 2: phosphoribosylformylglycinamidine synthase (EC 6.3.5.3); glutaminase (EC 3.5.1.2). Genes: purQ (H7C19_05665, A0A7X0RPK3)
  N(2)-formyl-N(1)-(5-phospho-beta-D-ribosyl)glycinamide + L-glutamine + ATP + H2O = 2-formamido-N(1)-(5-O-phospho-beta-D-ribosyl)acetamidine + L-glutamate + ADP + phosphate + H(+) [RHEA:17129]
  L-glutamine + H2O = L-glutamate + NH4(+) [RHEA:15889]
Step 2 of 2: phosphoribosylformylglycinamidine cyclo-ligase (EC 6.3.3.1). Genes: purM (H7C19_05650, A0A7X0RMT7)
  2-formamido-N(1)-(5-O-phospho-beta-D-ribosyl)acetamidine + ATP = 5-amino-1-(5-phospho-beta-D-ribosyl)imidazole + ADP + phosphate + H(+) [RHEA:23032]

Sub-pathway: 5-amino-1-(5-phospho-D-ribosyl)imidazole-4-carboxylate from 5-amino-1-(5-phospho-D-ribosyl)imidazole (N5-CAIR route)
Step 1 of 2: 5-(carboxyamino)imidazole ribonucleotide synthase (EC 6.3.4.18). Genes: purK (H7C19_05685, A0A7X0RMG7)
  5-amino-1-(5-phospho-beta-D-ribosyl)imidazole + hydrogencarbonate + ATP = 5-carboxyamino-1-(5-phospho-D-ribosyl)imidazole + ADP + phosphate + 2 H(+) [RHEA:19317]
Step 2 of 2: 5-(carboxyamino)imidazole ribonucleotide mutase (EC 5.4.99.18). Genes: purE (H7C19_05690, A0A7X0RMM8)
  5-carboxyamino-1-(5-phospho-D-ribosyl)imidazole + H(+) = 5-amino-1-(5-phospho-D-ribosyl)imidazole-4-carboxylate [RHEA:13193]

Sub-pathway: 5-amino-1-(5-phospho-D-ribosyl)imidazole-4-carboxamide from 5-amino-1-(5-phospho-D-ribosyl)imidazole-4-carboxylate
Step 1 of 2: phosphoribosylaminoimidazolesuccinocarboxamide synthase (EC 6.3.2.6). Genes: purC (H7C19_05675, A0A7X0RMD3)
  5-amino-1-(5-phospho-D-ribosyl)imidazole-4-carboxylate + L-aspartate + ATP = (2S)-2-[5-amino-1-(5-phospho-beta-D-ribosyl)imidazole-4-carboxamido]succinate + ADP + phosphate + 2 H(+) [RHEA:22628]
Step 2 of 2: adenylosuccinate lyase (EC 4.3.2.2). Genes: purB (H7C19_05680, A0A7X0RQ13)
  N(6)-(1,2-dicarboxyethyl)-AMP = fumarate + AMP [RHEA:16853]
  (2S)-2-[5-amino-1-(5-phospho-beta-D-ribosyl)imidazole-4-carboxamido]succinate = 5-amino-1-(5-phospho-beta-D-ribosyl)imidazole-4-carboxamide + fumarate [RHEA:23920]

Sub-pathway: formate from 10-formyl-5,6,7,8-tetrahydrofolate
Step 1 of 1: formyltetrahydrofolate deformylase (EC 3.5.1.10). Genes: purU (H7C19_29340, A0A7X0RYH0)
  (6R)-10-formyltetrahydrofolate + H2O = (6S)-5,6,7,8-tetrahydrofolate + formate + H(+) [RHEA:19833]
